Protein homeostasis > ubiquitin-proteasome system > N-degron pathways > Pro/N-degron pathway
Pisum sativum, MapMan bin assignment (PLAZA 5.0)

Identifier: 19.2.1.3
Parent bin: Protein homeostasis > ubiquitin-proteasome system > N-degron pathways
Child terms with annotated genes: Protein homeostasis > ubiquitin-proteasome system > N-degron pathways > Pro/N-degron pathway > GID ubiquitination complex (19)

Protein homeostasis > ubiquitin-proteasome system > N-degron pathways > Pro/N-degron pathway > GID ubiquitination complex (19):
Psat1g206920, Psat1g212520, Psat2g005360, Psat2g018240, Psat3g081440, Psat3g081480, Psat4g057200, Psat4g064240, Psat4g120680, Psat4g212840, Psat5g182520, Psat5g247520, Psat5g252640, Psat6g064200, Psat6g239360, Psat7g030760, Psat7g030840, Psat7g226120, Psat7g239840
